Lipoprotein biosynthesis (N-acyl transfer) in Acinetobacter boissieri

Class: Protein modification. Proteins placed by automatic annotation (unreviewed entries).

Member: apolipoprotein N-acyltransferase (EC 2.3.1.269). Genes: lnt (SAMN05421733_10191, A0A1G6GGT6)
  N-terminal S-1,2-diacyl-sn-glyceryl-L-cysteinyl-[lipoprotein] + a glycerophospholipid = N-acyl-S-1,2-diacyl-sn-glyceryl-L-cysteinyl-[lipoprotein] + a 2-acyl-sn-glycero-3-phospholipid + H(+) [RHEA:48228]
